# RNA biosynthesis > transcriptional regulation > transcription factor (HRT)

Organism: Daucus carota
Source: MapMan bin assignment (PLAZA 5.0)

Genes assigned to this bin (1):
- DCAR_024685

Identifier: 15.5.40
Parent bin: RNA biosynthesis > transcriptional regulation
